Organism: Arabidopsis thaliana
Source: MapMan bin assignment (PLAZA 5.0)

Genes assigned to this bin (10):
- TGA6 (TGACG motif-binding factor 6)
- TGA4 (TGACG motif-binding factor 4)
- TGA7
- TGA10
- TGA1
- AHBP-1B
- OBF5 (OCS-element binding factor 5)
- TGA3 (transcription factor TGA3)
- PAN
- TGA9

MapMan bin: RNA biosynthesis > transcriptional regulation > bZIP  transcription factor superfamily > TGA transcription factor activity > transcription factor (TGA)
Identifier: 15.5.4.4.1
Parent bin: RNA biosynthesis > transcriptional regulation > bZIP  transcription factor superfamily > TGA transcription factor activity
